Pathway: Alanine, aspartate and glutamate metabolism - Bartonella quintana RM-11
KEGG pathway bqr00250
Organism: Bartonella quintana RM-11 (Prokaryotes > Bacteria > Alphaproteobacteria > Bartonella)
Derived from the reference map by orthology, which does not show that the pathway is active here.
Class: Metabolism > Amino acid metabolism

Reactions
  L-Glutamate <=> Ammonia + 2-Oxoglutarate. L-Glutamate + NAD+ + H2O <=> 2-Oxoglutarate + Ammonia + NADH + H+ (R00243, EC 1.4.1.2). Catalysed by glutamate dehydrogenase: RM11_1191.
  L-Glutamate => L-Glutamine. ATP + L-Glutamate + Ammonia <=> ADP + Orthophosphate + L-Glutamine (R00253, EC 6.3.1.2). Catalysed by glutamine synthetase: RM11_0270, RM11_0751.
  L-Glutamine => Ammonia + L-Glutamate. L-Glutamine + H2O <=> L-Glutamate + Ammonia (R00256, EC 3.5.1.2, 6.3.5.5). Catalysed by carbamoyl-phosphate synthase large subunit: RM11_0872; carbamoyl-phosphate synthase small subunit: RM11_0870; phosphoribosylformylglycinamidine synthase subunit PurQ / glutaminase: RM11_0710.
  L-Glutamine => Carbamoyl phosphate. 2 ATP + L-Glutamine + HCO3- + H2O <=> 2 ADP + Orthophosphate + L-Glutamate + Carbamoyl phosphate (R00575, EC 6.3.5.5). Catalysed by carbamoyl-phosphate synthase large subunit: RM11_0872; carbamoyl-phosphate synthase small subunit: RM11_0870.
  L-Glutamine => D-Glucosamine 6-phosphate. L-Glutamine + D-Fructose 6-phosphate <=> L-Glutamate + D-Glucosamine 6-phosphate (R00768, EC 2.6.1.16). Catalysed by glutamine---fructose-6-phosphate transaminase (isomerizing): RM11_0724.
  L-Glutamine => 5-Phosphoribosylamine. 5-Phosphoribosylamine + Diphosphate + L-Glutamate <=> L-Glutamine + 5-Phospho-alpha-D-ribose 1-diphosphate + H2O (R01072, EC 2.4.2.14). Catalysed by amidophosphoribosyltransferase: RM11_0426.
  L-Aspartate <=> Oxaloacetate. L-Aspartate + 2-Oxoglutarate <=> Oxaloacetate + L-Glutamate (R00355, EC 2.6.1.1). Catalysed by aspartate aminotransferase: RM11_0874.
  L-Asparagine => L-Aspartate. L-Asparagine + H2O <=> L-Aspartate + Ammonia (R00485, EC 3.5.1.1). Catalysed by L-asparaginase: RM11_0183.
  L-Aspartate => N6-(1,2-Dicarboxyethyl)-AMP. GTP + IMP + L-Aspartate <=> GDP + Orthophosphate + N6-(1,2-Dicarboxyethyl)-AMP (R01135, EC 6.3.4.4). Catalysed by adenylosuccinate synthase: RM11_0259.
  N6-(1,2-Dicarboxyethyl)-AMP => Fumarate. N6-(1,2-Dicarboxyethyl)-AMP <=> Fumarate + AMP (R01083, EC 4.3.2.2). Catalysed by adenylosuccinate lyase: RM11_0706.
  L-Aspartate => N-Carbamoyl-L-aspartate. Carbamoyl phosphate + L-Aspartate <=> Orthophosphate + N-Carbamoyl-L-aspartate (R01397, EC 2.1.3.2). Catalysed by aspartate carbamoyltransferase catalytic subunit: RM11_0608.
